A KEGG organism pathway
Organism: Vitreoscilla stercoraria (Prokaryotes > Bacteria > Betaproteobacteria > Vitreoscilla)
Projected from a reference pathway through KEGG orthologs, so not all of it need apply to this organism.

Interactions and regulation (reference wiring, genes placed by orthology):
  LVJ81_11865 [cheA] activates LVJ81_11870 [cheY] by phosphorylation.
  LVJ81_11875 [cheX] inhibits LVJ81_11870 [cheY] by dephosphorylation.
  D-Ribose activates rbsB.
  Dipeptide activates LVJ81_04025 [dppA].

Genes:
  rbsB (LVJ81_11800): ribose ABC transporter substrate-binding protein RbsB [K10439]
  LVJ81_04025: ABC transporter substrate-binding protein [K12368]
  LVJ81_11865: ATP-binding protein [K03407; EC 2.7.13.3]
  LVJ81_11870: response regulator [K03413]
  LVJ81_11875: chemotaxis protein CheX [K03409]

Name of this pathway: Bacterial chemotaxis - Vitreoscilla stercoraria
KEGG pathway vst02030
Class: Cellular Processes > Cell motility
